Organism: Ovis aries

Receptors in cell-cell communication lists:
- CD226: listed by ConnectomeDB2025; inferred from the human pair; PMID 15034010, 15607800, 24658051
- CD96: listed by ConnectomeDB2025; inferred from the human pair; PMID 15034010, 17971293, 24658051
- NECTIN3: listed by ConnectomeDB2025; inferred from the human pair; PMID 12011057
- TIGIT: listed by ConnectomeDB2025; inferred from the human pair; PMID 19815499, 24658051

Ligand: PVR